Fatty acid beta-oxidation in Flavobacterium silvisoli

Class: Lipid metabolism. Proteins placed by automatic annotation (unreviewed entries).

Member: 3-hydroxyacyl-CoA dehydrogenase (EC 1.1.1.35). Genes: EZL74_08775 (A0A4Q9YX55)
  a (3S)-3-hydroxyacyl-CoA + NAD(+) = a 3-oxoacyl-CoA + NADH + H(+) [RHEA:22432]
